A KEGG organism pathway
Organism: Chiloscyllium punctatum (brownbanded bambooshark) (Eukaryotes > Animals > other Vertebrates > Cartilaginous fishes)
Projected from a reference pathway through KEGG orthologs, so not all of it need apply to this organism.

Interactions and regulation (reference wiring, genes placed by orthology):
Key: -> activation, -| inhibition, => induced expression, =| repressed expression, --- binding, -+- dissociation, ..> indirect effect, -/- lost interaction, ... state change.
col1a2 group (col1a2, col6a1, col6a2, col6a3, col9a2, col9a3, col9a1b, 140465831 [COL1A], 140471179 [COL2A], 140481614 [COL4A], 140464960 [COL6A], 140481978 [COL6A], 140476952 [COL9A]) -> the complex of 140480764 [ITGB1]/140480767 [ITGB1] + itga1
lamc1 group (lamc1, lama2, lama1, lama5, lama4, lamb2, lamb2l, lamb3, 140479783 [LAMC1], 140466810 [LAMB1], 140476847 [LAMA3_5], 140466667 [LAMB4], 140469256 [LAMC3]) -> the complex of 140480764 [ITGB1]/140480767 [ITGB1] + itga1
col1a2 group -> the complex of 140477769 [ITGA2] + 140480764 [ITGB1]/140480767 [ITGB1]
lamc1 group -> the complex of 140477769 [ITGA2] + 140480764 [ITGB1]/140480767 [ITGB1]
140481925 [FN1] -> the complex of itga8/140465885 [ITGA8] + 140480764 [ITGB1]/140480767 [ITGB1]
140491624 [VTN] -> the complex of itga8/140465885 [ITGA8] + 140480764 [ITGB1]/140480767 [ITGB1]
tncb/tnr/140455286 [TN] -> the complex of itga8/140465885 [ITGA8] + 140480764 [ITGB1]/140480767 [ITGB1]
the complex of npnta + frem1b/frem1a/140481260 [FREM1_2] + fras1 -> the complex of itga8/140465885 [ITGA8] + 140480764 [ITGB1]/140480767 [ITGB1]
140491624 [VTN] -> the complex of itgav + 140465914 [ITGB3]
140481925 [FN1] -> the complex of itgav + 140465914 [ITGB3]
vwf -> the complex of itgav + 140465914 [ITGB3]
col1a2 group -> sdc4
140481925 [FN1] -> sdc4
chad -> the complex of 140477769 [ITGA2] + 140480764 [ITGB1]/140480767 [ITGB1]
lamc1 group -> the complex of itga3b + 140480764 [ITGB1]/140480767 [ITGB1]
140466901 [RELN] -> the complex of itga3b + 140480764 [ITGB1]/140480767 [ITGB1]
thbs1b -> the complex of itga3b + 140480764 [ITGB1]/140480767 [ITGB1]
col1a2 group -> the complex of itga3b + 140480764 [ITGB1]/140480767 [ITGB1]
tncb/tnr/140455286 [TN] -> the complex of itga9 + 140480764 [ITGB1]/140480767 [ITGB1]
col1a2 group -> the complex of itga9 + 140480764 [ITGB1]/140480767 [ITGB1]
lamc1 group -> the complex of itga9 + 140480764 [ITGB1]/140480767 [ITGB1]
tncb/tnr/140455286 [TN] -> the complex of itgav + 140465914 [ITGB3]
thbs1b -> the complex of itgav + 140465914 [ITGB3]
140491624 [VTN] -> 140465914 [ITGB3]
140481925 [FN1] -> 140465914 [ITGB3]
vwf -> 140465914 [ITGB3]
thbs1b -> 140465914 [ITGB3]
thbs1b -> sdc4
tncb/tnr/140455286 [TN] -> sdc4
lamc1 group -> 140453963 [SV2]
140481925 [FN1] -> the complex of itga3b + 140480764 [ITGB1]/140480767 [ITGB1]
140481925 [FN1] -> the complex of itga4 + 140480764 [ITGB1]/140480767 [ITGB1]
col1a2 group -> the complex of 140453984 [ITGA10] + 140480764 [ITGB1]/140480767 [ITGB1]
col1a2 group -> the complex of itga11a + 140480764 [ITGB1]/140480767 [ITGB1]
140481925 [FN1] -> the complex of itgav + 140480764 [ITGB1]/140480767 [ITGB1]
140491624 [VTN] -> the complex of itgav + itgb5
140481925 [FN1] -> the complex of itgb6 + itgav
thbs1b -> cd36
vwf -> the complex of gp9 + gp1bb
140481925 [FN1] -> the complex of 140471350 [ITGA5] + 140480764 [ITGB1]/140480767 [ITGB1]
lamc1 group -> the complex of 140482187 [ITGA6] + 140480764 [ITGB1]/140480767 [ITGB1]
140491624 [VTN] -> the complex of itgav + 140480764 [ITGB1]/140480767 [ITGB1]
tncb/tnr/140455286 [TN] -> the complex of itgb6 + itgav
col1a2 group -> the complex of itgb8 + itgav
140481925 [FN1] -> the complex of itgb8 + itgav
lamc1 group -> the complex of itgb8 + itgav
lamc1 group -> dag1
agrn -> dag1
hspg2 -> dag1
lamc1 group -> the complex of 140471242 [ITGA7] + 140480764 [ITGB1]/140480767 [ITGB1]
140481925 [FN1] -> itga4
140491624 [VTN] -> the complex of itgb8 + itgav
lamc1 group -> the complex of itgb4 + 140482187 [ITGA6]
hmmr is linked to Hyaluronic acid via Hyaluronic acid

Genes:
vwf (140466689): von Willebrand factor [K03900]
lamc1 (140479665): laminin, gamma 1 [K05635]
140479783: laminin, gamma 1 [K05635]
140466810: laminin subunit beta-1-like [K05636]
lama2 (140462712): laminin, alpha 1/2 [K05637]
lama1 (140476931): laminin, alpha 1/2 [K05637]
140481925: fibronectin 1 [K05717]
140480764: integrin beta-1-like isoform X1 [K05719]
140480767: integrin beta-1-like [K05719]
140465831: collagen type I alpha [K06236]
col1a2 (140480519): collagen type I alpha [K06236]
140481614: uncharacterized protein [K06237]
140464960: collagen type VI alpha [K06238]
col6a1 (140481923): collagen type VI alpha [K06238]
col6a2 (140481924): collagen type VI alpha [K06238]
col6a3 (140481977): collagen type VI alpha [K06238]
140481978: collagen type VI alpha [K06238]
lama5 (140462923): laminin, alpha 3/5 [K06240]
140476847: laminin, alpha 3/5 [K06240]
lama4 (140460966): laminin, alpha 4 [K06241]
lamb2 (140483546): laminin, beta 2 [K06243]
lamb2l (140483549): laminin, beta 2 [K06243]
lamb3 (140467345): laminin, beta 3 [K06244]
140466667: laminin subunit beta-4-like [K06245]
140469256: laminin, gamma 3 [K06247]
chad (140463937): chondroadherin [K06248]
140466901: reelin [K06249; EC 3.4.21.-]
140491624: vitronectin [K06251]
140455286: tenascin [K06252]
tncb (140469202): tenascin [K06252]
tnr (140479558): tenascin [K06252]
agrn (140486950): agrin [K06254]
hspg2 (140487170): basement membrane-specific heparan sulfate proteoglycan core protein [K06255]
140453963: synaptic vesicle glycoprotein 2A-like [K06258]
cd36 (140466873): (RefSeq) platelet glycoprotein 4 isoform X1 [K06259]
gp1bb (140487840): (RefSeq) platelet glycoprotein Ib beta chain isoform X1 [K06262]
gp9 (140483734): (RefSeq) platelet glycoprotein IX isoform X1 [K06263]
dag1 (140483903): dystroglycan 1 [K06265]
hmmr (140491914): (RefSeq) hyaluronan mediated motility receptor [K06267]
itga1 (140477817): (RefSeq) integrin alpha-1 [K06480]
140477769: integrin alpha-2-like [K06481]
itga3b (140465838): (RefSeq) integrin alpha-3b isoform X1 [K06482]
itga4 (140482111): (RefSeq) integrin alpha-4 [K06483]
140471350: LOW QUALITY PROTEIN: integrin alpha-5-like [K06484]
140482187: integrin alpha-6-like isoform X1 [K06485]
itgav (140482095): (RefSeq) integrin alpha-V [K06487]
140465914: integrin beta-3-like [K06493]
itgb4 (140463794): (RefSeq) integrin beta-4 isoform X1 [K06525]
140471242: integrin alpha 7 [K06583]
140465885: integrin alpha 8 [K06584]
itga8 (140480661): integrin alpha 8 [K06584]
itga9 (140477349): integrin alpha 9 [K06585]
140453984: integrin alpha 10 [K06586]
itga11a (140469045): integrin alpha 11 [K06587]
itgb5 (140482301): integrin beta 5 [K06588]
itgb6 (140482263): integrin beta 6 [K06589]
itgb8 (140480458): integrin beta 8 [K06591]
npnta (140485603): nephronectin [K06824]
col9a2 (140453688): collagen type IX alpha [K08131]
col9a3 (140462822): collagen type IX alpha [K08131]
col9a1b (140463740): collagen type IX alpha [K08131]
140476952: collagen type IX alpha [K08131]
sdc4 (140462845): syndecan 4 [K16338]
thbs1b (140476452): thrombospondin 1 [K16857]
140471179: collagen type II alpha [K19719]
fras1 (140492710): extracelluar matrix protein FRAS1 [K23379]
frem1b (140479883): FRAS1-related extracelluar matrix protein 1/2 [K23380]
140481260: FRAS1-related extracelluar matrix protein 1/2 [K23380]
frem1a (140487287): FRAS1-related extracelluar matrix protein 1/2 [K23380]

This pathway is ECM-receptor interaction - Chiloscyllium punctatum (brownbanded bambooshark).
KEGG pathway cpun04512
Class: Environmental Information Processing > Signaling molecules and interaction
